Coenzyme metabolism > iron-sulfur cluster assembly machinery > mitochondrial ISC system > transfer phase > IscA1-IscA2 scaffold heterodimer > component IscA1
Manihot esculenta, MapMan bin assignment (MapMan store resource 540)

Identifier: 7.11.2.2.1.1
Parent bin: Coenzyme metabolism > iron-sulfur cluster assembly machinery > mitochondrial ISC system > transfer phase > IscA1-IscA2 scaffold heterodimer

Genes assigned to this bin (1):
- manes.09g055900
